L-leucine degradation in Strigops habroptila

Class: Amino-acid degradation. Proteins placed by automatic annotation (unreviewed entries).

Sub-pathway: (S)-3-hydroxy-3-methylglutaryl-CoA from 3-isovaleryl-CoA
Step 1 of 3: isovaleryl-CoA dehydrogenase (EC 1.3.8.4); short-chain acyl-CoA dehydrogenase (EC 1.3.8.1). Genes: IVD (A0A672TMG6)
  3-methylbutanoyl-CoA + oxidized [electron-transfer flavoprotein] + H(+) = 3-methylbut-2-enoyl-CoA + reduced [electron-transfer flavoprotein] [RHEA:12276]
  butanoyl-CoA + oxidized [electron-transfer flavoprotein] + H(+) = (2E)-butenoyl-CoA + reduced [electron-transfer flavoprotein] [RHEA:24004]
  pentanoyl-CoA + oxidized [electron-transfer flavoprotein] + H(+) = (2E)-pentenoyl-CoA + reduced [electron-transfer flavoprotein] [RHEA:43456]
  hexanoyl-CoA + oxidized [electron-transfer flavoprotein] + H(+) = (2E)-hexenoyl-CoA + reduced [electron-transfer flavoprotein] [RHEA:43464]
Step 2 of 3: methylcrotonoyl-CoA carboxylase (EC 6.4.1.4). Genes: LOC115611333 (A0A672TUP8), MCCC2 (A0A672V6G3)
  3-methylbut-2-enoyl-CoA + hydrogencarbonate + ATP = 3-methyl-(2E)-glutaconyl-CoA + ADP + phosphate + H(+) [RHEA:13589]
